Integrated stress response (ISR) signaling pathway - Streptomyces auratus
KEGG pathway sauh04156
Organism: Streptomyces auratus (Prokaryotes > Bacteria > Actinomycetota > Streptomyces)
Projected from a reference pathway through KEGG orthologs, so not all of it need apply to this organism.
Class: Cellular Processes > Cell growth and death

[Genes]
SU9_010130: tRNA-Ile [K14230]
SU9_014935: tRNA-Met [K14230]
SU9_017925: tRNA-Met [K14230]
SU9_023330: tRNA-Met [K14230]
SU9_023340: tRNA-Met [K14230]
SU9_029345: tRNA-Met [K14230]
dnaK (SU9_002180): molecular chaperone DnaK [K04043]
dnaK (SU9_016150): molecular chaperone DnaK [K04043]
groL (SU9_014535): chaperonin GroEL [K04077; EC 5.6.1.7]
groL (SU9_020135): chaperonin GroEL [K04077; EC 5.6.1.7]
